A KEGG organism pathway
Organism: Pseudomonas hygromyciniae (Prokaryotes > Bacteria > other Gammaproteobacteria > Pseudomonas)
Derived from the reference map by orthology, which does not show that the pathway is active here.
Only part of this genome's gene assignments is listed here.

## Reaction sequence 1
Step 1: L-Serine <=> O-Acetyl-L-serine. L-Serine + Acetyl-CoA <=> O-Acetyl-L-serine + CoA (R00586, EC 2.3.1.30). Catalysed by serine O-acetyltransferase: cysE (JTY93_05090).
Step 2: O-Acetyl-L-serine + Hydrogen sulfide => L-Cysteine. O-Acetyl-L-serine + Hydrogen sulfide <=> L-Cysteine + Acetate (R00897, EC 2.5.1.47). Catalysed by cysteine synthase: JTY93_06030.

## Further reactions
S-Adenosyl-L-methionine => S-Adenosylmethioninamine. S-Adenosyl-L-methionine + H+ <=> S-Adenosylmethioninamine + CO2 (R00178, EC 4.1.1.50). Catalysed by S-adenosylmethionine decarboxylase: speD (JTY93_07165).
5'-Methylthioadenosine => S-Methyl-5-thio-D-ribose 1-phosphate. 5'-Methylthioadenosine + Orthophosphate <=> Adenine + S-Methyl-5-thio-D-ribose 1-phosphate (R01402, EC 2.4.2.28). Catalysed by purine-nucleoside/S-methyl-5'-thioadenosine phosphorylase / adenosine deaminase: pgeF (JTY93_22650).
S-Methyl-5-thio-D-ribose 1-phosphate <=> S-Methyl-5-thio-D-ribulose 1-phosphate (R04420, EC 5.3.1.23). Catalysed by methylthioribose-1-phosphate isomerase: mtnA (JTY93_08820).
2-Hydroxy-3-keto-5-methylthiopentenyl-1-phosphate => 1,2-Dihydroxy-5-(methylthio)pent-1-en-3-one. 2-Hydroxy-3-keto-5-methylthiopentenyl-1-phosphate + H2O <=> 1,2-Dihydroxy-5-(methylthio)pent-1-en-3-one + Orthophosphate (R07394, EC 3.1.3.87). Catalysed by 2-hydroxy-3-keto-5-methylthiopentenyl-1-phosphate phosphatase: JTY93_21195.
4-Methylthio-2-oxobutanoic acid => L-Methionine. 4-Methylthio-2-oxobutanoic acid + L-Glutamate <=> L-Methionine + 2-Oxoglutarate (R07396, EC 2.6.1.57). Catalysed by aromatic-amino-acid transaminase: JTY93_17660.
4-Phospho-L-aspartate => L-Aspartate 4-semialdehyde. L-Aspartate 4-semialdehyde + Orthophosphate + NADP+ <=> 4-Phospho-L-aspartate + NADPH + H+ (R02291, EC 1.2.1.11). Catalysed by aspartate-semialdehyde dehydrogenase: asd (JTY93_17545).
L-Cystathionine => L-Homocysteine. L-Cystathionine + H2O <=> L-Homocysteine + Ammonia + Pyruvate (R01286, EC 4.4.1.13). Catalysed by cysteine-S-conjugate beta-lyase: JTY93_14090.
L-Homocysteine => L-Methionine. 5-Methyltetrahydrofolate + L-Homocysteine <=> Tetrahydrofolate + L-Methionine (R00946, EC 2.1.1.13). Catalysed by 5-methyltetrahydrofolate--homocysteine methyltransferase: metH (JTY93_13885).
L-Homocysteine => L-Methionine. 5-Methyltetrahydropteroyltri-L-glutamate + L-Homocysteine <=> Tetrahydropteroyltri-L-glutamate + L-Methionine (R04405, EC 2.1.1.14). Catalysed by 5-methyltetrahydropteroyltriglutamate--homocysteine methyltransferase: metE (JTY93_10465).
S-Adenosyl-L-methionine => S-Adenosyl-L-homocysteine. S-Adenosyl-L-methionine + DNA cytosine <=> S-Adenosyl-L-homocysteine + 5-Methylcytosine in DNA (R04858, EC 2.1.1.37). Catalysed by DNA (cytosine-5)-methyltransferase 1: JTY93_10925.
2-Oxobutanoate <=> (S)-2-Aminobutanoate. (S)-2-Aminobutanoate + 2-Oxoglutarate <=> 2-Oxobutanoate + L-Glutamate (R10991, EC 2.6.1.42). Catalysed by branched-chain amino acid aminotransferase: JTY93_16450, JTY93_22490.
O-Succinyl-L-homoserine => L-Homocysteine. O-Succinyl-L-homoserine + Hydrogen sulfide <=> L-Homocysteine + Succinate (R01288, EC 2.5.1.-). Catalysed by O-succinylhomoserine sulfhydrylase: JTY93_17495.
L-Cysteine <=> Pyruvate. L-Cysteine + H2O <=> Hydrogen sulfide + Pyruvate + Ammonia (R00782, EC 4.4.1.13). Catalysed by cysteine-S-conjugate beta-lyase: JTY93_14090.
3-Sulfino-L-alanine => 3-Sulfinylpyruvate. 3-Sulfino-L-alanine + 2-Oxoglutarate <=> 3-Sulfinylpyruvate + L-Glutamate (R02619, EC 2.6.1.1). Catalysed by aspartate aminotransferase: JTY93_07440.
L-Cysteine <=> Mercaptopyruvate. L-Cysteine + 2-Oxoglutarate <=> Mercaptopyruvate + Glutamate (R00896, EC 2.6.1.1). Catalysed by aspartate aminotransferase: JTY93_07440.
L-Cysteate <=> 3-Sulfopyruvate. L-Cysteate + 2-Oxoglutarate <=> 3-Sulfopyruvate + L-Glutamate (R02433, EC 2.6.1.1). Catalysed by aspartate aminotransferase: JTY93_07440.
L-Cysteine <=> D-Cysteine (R00903, EC 5.1.1.10). Catalysed by amino-acid racemase: JTY93_25265.
D-Cysteine => Pyruvate. D-Cysteine + H2O <=> Hydrogen sulfide + Ammonia + Pyruvate (R01874, EC 4.4.1.15). Catalysed by D-cysteine desulfhydrase: JTY93_01105.
L-Cystine => Thiocysteine. L-Cystine + H2O <=> Pyruvate + Ammonia + Thiocysteine (R02408, EC 4.4.1.13). Catalysed by cysteine-S-conjugate beta-lyase: JTY93_14090.
L-Serine => Dehydroalanine. L-Serine <=> Dehydroalanine + H2O (R00590, EC 4.3.1.17). Catalysed by L-serine dehydratase: JTY93_25155.
O-Phospho-L-serine <=> 3-Phosphonooxypyruvate. O-Phospho-L-serine + 2-Oxoglutarate <=> 3-Phosphonooxypyruvate + L-Glutamate (R04173, EC 2.6.1.52). Catalysed by phosphoserine aminotransferase: serC (JTY93_08830).
3-Phosphonooxypyruvate <=> 3-Phospho-D-glycerate. 3-Phospho-D-glycerate + NAD+ <=> 3-Phosphonooxypyruvate + NADH + H+ (R01513, EC 1.1.1.95). Catalysed by D-3-phosphoglycerate dehydrogenase / 2-oxoglutarate reductase: serA (JTY93_25900).
O-Phospho-L-serine => L-Cysteine. O-Phospho-L-serine + Hydrogen sulfide <=> L-Cysteine + Orthophosphate (R07274, EC 2.5.1.47). Catalysed by cysteine synthase: JTY93_06030.
O-Acetyl-L-serine => S-Sulfo-L-cysteine. O-Acetyl-L-serine + Thiosulfate <=> S-Sulfo-L-cysteine + Acetate (R03132, EC 2.5.1.144). Catalysed by S-sulfo-L-cysteine synthase (O-acetyl-L-serine-dependent): cysM (JTY93_07215).

The pathway described above: Cysteine and methionine metabolism - Pseudomonas hygromyciniae
KEGG pathway phyg00270
Class: Metabolism > Amino acid metabolism

## Modules complete in this genome
Cysteine biosynthesis, serine => cysteine (M00021)
